Organism: Babjeviella inositovora NRRL Y-12698. Proteins placed by automatic annotation (unreviewed entries).

Sub-pathway: myo-inositol from D-glucose 6-phosphate
Step 1 of 2: inositol-3-phosphate synthase (EC 5.5.1.4). Genes: BABINDRAFT_160811 (A0A1E3QS98)
  D-glucose 6-phosphate = 1D-myo-inositol 3-phosphate [RHEA:10716]
Step 2 of 2: inositol-phosphate phosphatase (EC 3.1.3.25). Genes: BABINDRAFT_179166 (A0A1E3R040)
  a myo-inositol phosphate + H2O = myo-inositol + phosphate [RHEA:24056]

Pathway: myo-inositol biosynthesis (polyol metabolism) in Babjeviella inositovora NRRL Y-12698.
